# Folate transport and metabolism - Streptococcus macedonicus
KEGG pathway smn04981
Organism: Streptococcus macedonicus (Prokaryotes > Bacteria > Bacilli > Streptococcus)
Projected from a reference pathway through KEGG orthologs, so not all of it need apply to this organism.
Class: Organismal Systems > Digestive system

## Genes
SMA_2056: 5-formyltetrahydrofolate cyclo-ligase [K01934; EC 6.3.3.2]
dhfR (SMA_1186): Dihydrofolate reductase [K00287; EC 1.5.1.3]
glyA (SMA_0967): Serine hydroxymethyltransferase [K00600; EC 2.1.2.1]
thyA (SMA_1187): Thymidylate synthase [K00560; EC 2.1.1.45]
ybgG (SMA_1181): Homocysteine S-methyltransferase [K00547; EC 2.1.1.10]
